Aspartate biosynthesis I

Organism: Pisum sativum
Source: Plant Reactome R-PSA-1119281; GO: L-aspartate biosynthetic process (GO:0006532)

Inferred computationally, by protein orthology, from the curated rice pathway; names of forms and residue numbers follow that pathway's proteins.

Parent pathway: Amino acid biosynthesis

Steps:

1. Aspartate aminotransferase
Equation: L-Glu + OA -> L-Asp + 2OG
Takes place in: cytosol
Catalyst: aspartate transaminase, L-aspartate:2-oxoglutarate transaminase activity (EC 2.6.1.1)
Where:
  L-Glu = L-glutamate(1-)
  OA = oxaloacetate(2-)
  L-Asp = L-aspartate(1-)
  2OG = 2-oxoglutarate(2-)
  aspartate transaminase = any of Psat7g164040, Psat6g028680, Psat5g022560, Psat7g053000
Follows, from another pathway: Asparaginase (in Asparagine degradation I)
Leads on, in another pathway, to: Formation of L-Asn catalyzed by asparagine synthase (in Asparagine biosynthesis)

Members (4): Psat5g022560, Psat6g028680, Psat7g053000, Psat7g164040